LPS core biosynthesis in Maridesulfovibrio salexigens DSM 2638

Class: Bacterial outer membrane biogenesis. Proteins placed by automatic annotation (unreviewed entries).

Member: lipid IVA 3-deoxy-D-manno-octulosonic acid transferase (EC 2.4.99.12). Genes: Desal_0980 (C6C0B1)
  lipid IVA (E. coli) + CMP-3-deoxy-beta-D-manno-octulosonate = alpha-Kdo-(2->6)-lipid IVA (E. coli) + CMP + H(+) [RHEA:28066]
